# Arginine and proline metabolism - Ruminococcus bovis
KEGG pathway ruj00330
Organism: Ruminococcus bovis (Prokaryotes > Bacteria > Clostridia > Ruminococcus)
Genes are placed on KEGG's reference pathway by orthology. The organism may not use every step.
Class: Metabolism > Amino acid metabolism

[Proline biosynthesis, glutamate => proline (module M00015, complete in this genome)]
(1) L-Glutamate => L-Glutamyl 5-phosphate. ATP + L-Glutamate <=> ADP + L-Glutamyl 5-phosphate (R00239, EC 2.7.2.11). Catalysed by glutamate 5-kinase: proB (E5Z56_06685).
(2) L-Glutamyl 5-phosphate => L-Glutamate 5-semialdehyde. L-Glutamate 5-semialdehyde + Orthophosphate + NADP+ <=> L-Glutamyl 5-phosphate + NADPH + H+ (R03313, EC 1.2.1.41). Catalysed by glutamate-5-semialdehyde dehydrogenase: E5Z56_06680.
(3) L-Glutamate 5-semialdehyde <=> (S)-1-Pyrroline-5-carboxylate. L-Glutamate 5-semialdehyde <=> (S)-1-Pyrroline-5-carboxylate + H2O (R03314). Non-enzymatic.
(4) (S)-1-Pyrroline-5-carboxylate <=> L-Proline. L-Proline + NADP+ <=> (S)-1-Pyrroline-5-carboxylate + NADPH + H+ (R01251, EC 1.5.1.2). Catalysed by pyrroline-5-carboxylate reductase: proC (E5Z56_00085).

[Further reactions]
* L-Arginine => Agmatine. L-Arginine <=> Agmatine + CO2 (R00566, EC 4.1.1.19). Catalysed by arginine decarboxylase: E5Z56_03000.
* (S)-1-Pyrroline-5-carboxylate <=> L-Proline. L-Proline + NAD+ <=> (S)-1-Pyrroline-5-carboxylate + NADH + H+ (R01248, EC 1.5.1.2). Catalysed by pyrroline-5-carboxylate reductase: proC.
* N-Methylhydantoin <=> N-Carbamoylsarcosine. ATP + N-Methylhydantoin + 2 H2O <=> ADP + Orthophosphate + N-Carbamoylsarcosine (R03187, EC 3.5.2.14). Catalysed by N-methylhydantoinase B: E5Z56_09550.
* L-1-Pyrroline-3-hydroxy-5-carboxylate => Hydroxyproline. Hydroxyproline + NAD+ <=> L-1-Pyrroline-3-hydroxy-5-carboxylate + NADH + H+ (R03291, EC 1.5.1.2). Catalysed by pyrroline-5-carboxylate reductase: proC.
* L-1-Pyrroline-3-hydroxy-5-carboxylate => Hydroxyproline. Hydroxyproline + NADP+ <=> L-1-Pyrroline-3-hydroxy-5-carboxylate + NADPH + H+ (R03293, EC 1.5.1.2). Catalysed by pyrroline-5-carboxylate reductase: proC.

[Modules complete in this genome]
* Proline biosynthesis, glutamate => proline (M00015)
